Pathway: Fatty acid degradation - Nyctereutes procyonoides (raccoon dog)
KEGG pathway npo00071
Organism: Nyctereutes procyonoides (raccoon dog) (Eukaryotes > Animals > Mammals > Carnivora)
Derived from the reference map by orthology, which does not show that the pathway is active here.
Class: Metabolism > Lipid metabolism

## beta-Oxidation (module M00087, complete in this genome)
1. Palmitoyl-CoA => trans-Hexadec-2-enoyl-CoA. Palmitoyl-CoA + FAD <=> trans-Hexadec-2-enoyl-CoA + FADH2 (R01279, EC 1.3.3.6, 1.3.8.7, 1.3.8.8, 1.3.8.9). Catalysed by acyl-CoA oxidase: ACOX1 (129505875), ACOX3 (129510119); acyl-CoA dehydrogenase: ACADM (129519059); long-chain-acyl-CoA dehydrogenase: ACADL (129522984); very long chain acyl-CoA dehydrogenase: ACADVL (129496982).
2. trans-Hexadec-2-enoyl-CoA <=> (S)-3-Hydroxyhexadecanoyl-CoA. (S)-3-Hydroxyhexadecanoyl-CoA <=> trans-Hexadec-2-enoyl-CoA + H2O (R04738, EC 4.2.1.17). Catalysed by enoyl-CoA hydratase: ECHS1 (129493883); enoyl-CoA hydratase / 3-hydroxyacyl-CoA dehydrogenase / 3,2-trans-enoyl-CoA isomerase: EHHADH (129498716); enoyl-CoA hydratase / long-chain 3-hydroxyacyl-CoA dehydrogenase: HADHA (129510827).
3. (S)-3-Hydroxyhexadecanoyl-CoA <=> 3-Oxopalmitoyl-CoA. (S)-3-Hydroxyhexadecanoyl-CoA + NAD+ <=> 3-Oxopalmitoyl-CoA + NADH + H+ (R04737, EC 1.1.1.211, 1.1.1.35). Catalysed by 3-hydroxyacyl-CoA dehydrogenase: HADH (129521188); enoyl-CoA hydratase / 3-hydroxyacyl-CoA dehydrogenase / 3,2-trans-enoyl-CoA isomerase: EHHADH; enoyl-CoA hydratase / long-chain 3-hydroxyacyl-CoA dehydrogenase: HADHA.
4. 3-Oxopalmitoyl-CoA <=> Tetradecanoyl-CoA + Acetyl-CoA. Tetradecanoyl-CoA + Acetyl-CoA <=> CoA + 3-Oxopalmitoyl-CoA (R03991, EC 2.3.1.16). Catalysed by acetyl-CoA acyltransferase 2: ACAA2 (129508696); acetyl-CoA acyltransferase 1: ACAA1 (129506933).
5. Tetradecanoyl-CoA => trans-Tetradec-2-enoyl-CoA. Tetradecanoyl-CoA + FAD <=> trans-Tetradec-2-enoyl-CoA + FADH2 (R03990, EC 1.3.3.6, 1.3.8.7, 1.3.8.8, 1.3.8.9). Catalysed by acyl-CoA oxidase: ACOX1, ACOX3; acyl-CoA dehydrogenase: ACADM; long-chain-acyl-CoA dehydrogenase: ACADL; very long chain acyl-CoA dehydrogenase: ACADVL.
6. trans-Tetradec-2-enoyl-CoA <=> (S)-3-Hydroxytetradecanoyl-CoA. (S)-3-Hydroxytetradecanoyl-CoA <=> trans-Tetradec-2-enoyl-CoA + H2O (R04740, EC 4.2.1.17). Catalysed by enoyl-CoA hydratase: ECHS1; enoyl-CoA hydratase / 3-hydroxyacyl-CoA dehydrogenase / 3,2-trans-enoyl-CoA isomerase: EHHADH; enoyl-CoA hydratase / long-chain 3-hydroxyacyl-CoA dehydrogenase: HADHA.
7. (S)-3-Hydroxytetradecanoyl-CoA <=> 3-Oxotetradecanoyl-CoA. (S)-3-Hydroxytetradecanoyl-CoA + NAD+ <=> 3-Oxotetradecanoyl-CoA + NADH (R04739, EC 1.1.1.211, 1.1.1.35). Catalysed by 3-hydroxyacyl-CoA dehydrogenase: HADH; enoyl-CoA hydratase / 3-hydroxyacyl-CoA dehydrogenase / 3,2-trans-enoyl-CoA isomerase: EHHADH; enoyl-CoA hydratase / long-chain 3-hydroxyacyl-CoA dehydrogenase: HADHA.
8. 3-Oxotetradecanoyl-CoA <=> Lauroyl-CoA + Acetyl-CoA. Lauroyl-CoA + Acetyl-CoA <=> CoA + 3-Oxotetradecanoyl-CoA (R03858, EC 2.3.1.16). Catalysed by acetyl-CoA acyltransferase 2: ACAA2; acetyl-CoA acyltransferase 1: ACAA1.
9. Lauroyl-CoA => 2-trans-Dodecenoyl-CoA. Lauroyl-CoA + FAD <=> 2-trans-Dodecenoyl-CoA + FADH2 (R03857, EC 1.3.3.6, 1.3.8.7, 1.3.8.8). Catalysed by acyl-CoA oxidase: ACOX1, ACOX3; acyl-CoA dehydrogenase: ACADM; long-chain-acyl-CoA dehydrogenase: ACADL.
10. 2-trans-Dodecenoyl-CoA <=> (S)-3-Hydroxydodecanoyl-CoA. (S)-3-Hydroxydodecanoyl-CoA <=> 2-trans-Dodecenoyl-CoA + H2O (R04170, EC 4.2.1.17). Catalysed by enoyl-CoA hydratase: ECHS1; enoyl-CoA hydratase / 3-hydroxyacyl-CoA dehydrogenase / 3,2-trans-enoyl-CoA isomerase: EHHADH; enoyl-CoA hydratase / long-chain 3-hydroxyacyl-CoA dehydrogenase: HADHA.
11. (S)-3-Hydroxydodecanoyl-CoA <=> 3-Oxododecanoyl-CoA. (S)-3-Hydroxydodecanoyl-CoA + NAD+ <=> 3-Oxododecanoyl-CoA + NADH + H+ (R04741, EC 1.1.1.211, 1.1.1.35). Catalysed by 3-hydroxyacyl-CoA dehydrogenase: HADH; enoyl-CoA hydratase / 3-hydroxyacyl-CoA dehydrogenase / 3,2-trans-enoyl-CoA isomerase: EHHADH; enoyl-CoA hydratase / long-chain 3-hydroxyacyl-CoA dehydrogenase: HADHA.
12. 3-Oxododecanoyl-CoA <=> Decanoyl-CoA + Acetyl-CoA. Decanoyl-CoA + Acetyl-CoA <=> CoA + 3-Oxododecanoyl-CoA (R04742, EC 2.3.1.16). Catalysed by acetyl-CoA acyltransferase 2: ACAA2; acetyl-CoA acyltransferase 1: ACAA1.
13. Decanoyl-CoA => trans-Dec-2-enoyl-CoA. Decanoyl-CoA + FAD <=> trans-Dec-2-enoyl-CoA + FADH2 (R04754, EC 1.3.3.6, 1.3.8.7, 1.3.8.8). Catalysed by acyl-CoA oxidase: ACOX1, ACOX3; acyl-CoA dehydrogenase: ACADM; long-chain-acyl-CoA dehydrogenase: ACADL.
14. trans-Dec-2-enoyl-CoA <=> (S)-Hydroxydecanoyl-CoA. (S)-Hydroxydecanoyl-CoA <=> trans-Dec-2-enoyl-CoA + H2O (R04744, EC 4.2.1.17). Catalysed by enoyl-CoA hydratase: ECHS1; enoyl-CoA hydratase / 3-hydroxyacyl-CoA dehydrogenase / 3,2-trans-enoyl-CoA isomerase: EHHADH; enoyl-CoA hydratase / long-chain 3-hydroxyacyl-CoA dehydrogenase: HADHA.
15. (S)-Hydroxydecanoyl-CoA <=> 3-Oxodecanoyl-CoA. (S)-Hydroxydecanoyl-CoA + NAD+ <=> 3-Oxodecanoyl-CoA + NADH + H+ (R04743, EC 1.1.1.211, 1.1.1.35). Catalysed by 3-hydroxyacyl-CoA dehydrogenase: HADH; enoyl-CoA hydratase / 3-hydroxyacyl-CoA dehydrogenase / 3,2-trans-enoyl-CoA isomerase: EHHADH; enoyl-CoA hydratase / long-chain 3-hydroxyacyl-CoA dehydrogenase: HADHA.
16. 3-Oxodecanoyl-CoA <=> Octanoyl-CoA + Acetyl-CoA. Octanoyl-CoA + Acetyl-CoA <=> CoA + 3-Oxodecanoyl-CoA (R03778, EC 2.3.1.16). Catalysed by acetyl-CoA acyltransferase 2: ACAA2; acetyl-CoA acyltransferase 1: ACAA1.
17. Octanoyl-CoA => trans-Oct-2-enoyl-CoA. Octanoyl-CoA + FAD <=> trans-Oct-2-enoyl-CoA + FADH2 (R03777, EC 1.3.3.6, 1.3.8.7, 1.3.8.8). Catalysed by acyl-CoA oxidase: ACOX1, ACOX3; acyl-CoA dehydrogenase: ACADM; long-chain-acyl-CoA dehydrogenase: ACADL.
18. trans-Oct-2-enoyl-CoA <=> (S)-3-Hydroxyoctanoyl-CoA. (S)-3-Hydroxyoctanoyl-CoA <=> trans-Oct-2-enoyl-CoA + H2O (R04746, EC 4.2.1.17). Catalysed by enoyl-CoA hydratase: ECHS1; enoyl-CoA hydratase / 3-hydroxyacyl-CoA dehydrogenase / 3,2-trans-enoyl-CoA isomerase: EHHADH; enoyl-CoA hydratase / long-chain 3-hydroxyacyl-CoA dehydrogenase: HADHA.
19. (S)-3-Hydroxyoctanoyl-CoA <=> 3-Oxooctanoyl-CoA. (S)-3-Hydroxyoctanoyl-CoA + NAD+ <=> 3-Oxooctanoyl-CoA + NADH + H+ (R04745, EC 1.1.1.211, 1.1.1.35). Catalysed by 3-hydroxyacyl-CoA dehydrogenase: HADH; enoyl-CoA hydratase / 3-hydroxyacyl-CoA dehydrogenase / 3,2-trans-enoyl-CoA isomerase: EHHADH; enoyl-CoA hydratase / long-chain 3-hydroxyacyl-CoA dehydrogenase: HADHA.
20. 3-Oxooctanoyl-CoA <=> Hexanoyl-CoA + Acetyl-CoA. Hexanoyl-CoA + Acetyl-CoA <=> CoA + 3-Oxooctanoyl-CoA (R04747, EC 2.3.1.16). Catalysed by acetyl-CoA acyltransferase 2: ACAA2; acetyl-CoA acyltransferase 1: ACAA1.
21. Hexanoyl-CoA => trans-Hex-2-enoyl-CoA. Hexanoyl-CoA + FAD <=> trans-Hex-2-enoyl-CoA + FADH2 (R04751, EC 1.3.3.6, 1.3.8.1, 1.3.8.5, 1.3.8.7, 1.3.8.8). Catalysed by acyl-CoA oxidase: ACOX1, ACOX3; butyryl-CoA dehydrogenase: ACADS (129507566); acyl-CoA dehydrogenase: ACADM; long-chain-acyl-CoA dehydrogenase: ACADL; short-chain 2-methylacyl-CoA dehydrogenase: ACADSB (129493854).
22. trans-Hex-2-enoyl-CoA <=> (S)-Hydroxyhexanoyl-CoA. (S)-Hydroxyhexanoyl-CoA <=> trans-Hex-2-enoyl-CoA + H2O (R04749, EC 4.2.1.17). Catalysed by enoyl-CoA hydratase: ECHS1; enoyl-CoA hydratase / 3-hydroxyacyl-CoA dehydrogenase / 3,2-trans-enoyl-CoA isomerase: EHHADH; enoyl-CoA hydratase / long-chain 3-hydroxyacyl-CoA dehydrogenase: HADHA.
23. (S)-Hydroxyhexanoyl-CoA <=> 3-Oxohexanoyl-CoA. (S)-Hydroxyhexanoyl-CoA + NAD+ <=> 3-Oxohexanoyl-CoA + NADH + H+ (R04748, EC 1.1.1.211, 1.1.1.35). Catalysed by 3-hydroxyacyl-CoA dehydrogenase: HADH; enoyl-CoA hydratase / 3-hydroxyacyl-CoA dehydrogenase / 3,2-trans-enoyl-CoA isomerase: EHHADH; enoyl-CoA hydratase / long-chain 3-hydroxyacyl-CoA dehydrogenase: HADHA.
24. 3-Oxohexanoyl-CoA <=> Butanoyl-CoA + Acetyl-CoA. Acetyl-CoA + Butanoyl-CoA <=> CoA + 3-Oxohexanoyl-CoA (R01177, EC 2.3.1.16, 2.3.1.9). Catalysed by acetyl-CoA C-acetyltransferase: ACAT1 (129497870), ACAT2 (129499884); acetyl-CoA acyltransferase 2: ACAA2; acetyl-CoA acyltransferase 1: ACAA1.
25. Butanoyl-CoA => Crotonoyl-CoA. Butanoyl-CoA + FAD <=> FADH2 + Crotonoyl-CoA (R01175, EC 1.3.3.6, 1.3.8.1, 1.3.8.7). Catalysed by acyl-CoA oxidase: ACOX1, ACOX3; butyryl-CoA dehydrogenase: ACADS; acyl-CoA dehydrogenase: ACADM; short-chain 2-methylacyl-CoA dehydrogenase: ACADSB.
26. Crotonoyl-CoA <=> (S)-3-Hydroxybutanoyl-CoA. (S)-3-Hydroxybutanoyl-CoA <=> Crotonoyl-CoA + H2O (R03026, EC 4.2.1.17). Catalysed by enoyl-CoA hydratase: ECHS1; enoyl-CoA hydratase / 3-hydroxyacyl-CoA dehydrogenase / 3,2-trans-enoyl-CoA isomerase: EHHADH; enoyl-CoA hydratase / long-chain 3-hydroxyacyl-CoA dehydrogenase: HADHA.
27. (S)-3-Hydroxybutanoyl-CoA <=> Acetoacetyl-CoA. (S)-3-Hydroxybutanoyl-CoA + NAD+ <=> Acetoacetyl-CoA + NADH + H+ (R01975, EC 1.1.1.35). Catalysed by 3-hydroxyacyl-CoA dehydrogenase: HADH; enoyl-CoA hydratase / 3-hydroxyacyl-CoA dehydrogenase / 3,2-trans-enoyl-CoA isomerase: EHHADH.
28. Acetoacetyl-CoA <=> Acetyl-CoA. 2 Acetyl-CoA <=> CoA + Acetoacetyl-CoA (R00238, EC 2.3.1.16, 2.3.1.9). Catalysed by acetyl-CoA C-acetyltransferase: ACAT1, ACAT2; acetyl-CoA acyltransferase 2: ACAA2; acetyl-CoA acyltransferase 1: ACAA1.

## Further reactions
* Hexadecanoic acid <=> Palmitoyl-CoA. ATP + Hexadecanoic acid + CoA <=> AMP + Palmitoyl-CoA + Diphosphate (R01280, EC 6.2.1.3). Catalysed by long-chain-fatty-acid---CoA ligase: ACSL5 (129493776), ACSL6 (129495167), ACSL1 (129503571), ACSL4 (129517577), ACSL3 (129522823).
* L-Palmitoylcarnitine => Palmitoyl-CoA. Palmitoyl-CoA + L-Carnitine <=> CoA + L-Palmitoylcarnitine (R01923, EC 2.3.1.21). Catalysed by carnitine O-palmitoyltransferase 1, liver isoform: CPT1A (129499947); carnitine O-palmitoyltransferase 2: CPT2 (129497587); carnitine O-palmitoyltransferase 1, muscle isoform: CPT1B (129511812); carnitine O-palmitoyltransferase 1, brain isoform: CPT1C (129500968).
* Glutaryl-CoA => Crotonoyl-CoA. Glutaryl-CoA + FAD <=> FADH2 + Crotonoyl-CoA + CO2 (R02487, EC 1.3.8.6). Catalysed by glutaryl-CoA dehydrogenase: GCDH (129522325).
* cis,cis-3,6-Dodecadienoyl-CoA <=> trans,cis-Lauro-2,6-dienoyl-CoA (R04756, EC 5.3.3.8). Catalysed by enoyl-CoA hydratase / 3-hydroxyacyl-CoA dehydrogenase / 3,2-trans-enoyl-CoA isomerase: EHHADH; Delta3-Delta2-enoyl-CoA isomerase: ECI1 (129520233); Delta3-Delta2-enoyl-CoA isomerase: ECI2 (129507895).
* Primary alcohol <=> Aldehyde. Primary alcohol + NAD+ <=> Aldehyde + NADH + H+ (R00623, EC 1.1.1.1). Catalysed by S-(hydroxymethyl)glutathione dehydrogenase / alcohol dehydrogenase: 129501406, 129501965, 129507961; alcohol dehydrogenase 1/7: 129501959; alcohol dehydrogenase 4: 129501966.
* Aldehyde <=> Fatty acid. Aldehyde + NAD+ + H2O <=> Fatty acid + NADH + H+ (R00631, EC 1.2.1.3). Catalysed by aldehyde dehydrogenase (NAD+): ALDH1B1 (129494676), ALDH3A2 (129496766), ALDH16A1 (129500681), ALDH2 (129508360); aldehyde dehydrogenase family 9 member A1: ALDH9A1 (129515354); aldehyde dehydrogenase family 7 member A1: ALDH7A1 (129495124).
* Fatty acid => omega-Hydroxy fatty acid. Fatty acid + Oxygen + [Reduced NADPH---hemoprotein reductase] <=> omega-Hydroxy fatty acid + [Oxidized NADPH---hemoprotein reductase] + H2O (R01348, EC 1.14.14.80). Catalysed by long-chain fatty acid omega-monooxygenase: 129521251.

## Modules complete in this genome
* beta-Oxidation, acyl-CoA synthesis (M00086)
* beta-Oxidation (M00087)
